One subsystem of EMBL GEMs Micromonospora lupini str Lupac 08, a genome-scale metabolic model of Micromonospora lupini str Lupac 08: 6 reactions and 4 genes.
The model file names no subsystems; reactions are grouped by the subsystem or pathway that their identifiers have in BiGG, VMH, KEGG or MetaCyc, so a group may be only a fragment of its pathway.

- L-Lysine + O2 => CO2 + H+ + H2O + 5-Aminopentanamide in the cytosol. Lysine oxygenase (EC 1.13.12.2), no gene assigned.
- H2O + 5-Aminopentanamide => 5-Aminopentanoate + Ammonia in the cytosol. APENTAMAH (EC 3.5.1.30), encoded by WP_039906559.1.
- 2-Oxoglutarate + 5-Aminopentanoate <=> L-Glutamate + 5-Oxopentanoate in the cytosol. 5-aminopentanoate:2-oxoglutarate aminotransferase (EC 2.6.1.48), no gene assigned.
- H2O + NAD+ + 5-Oxopentanoate => 2 H+ + NADH + Glutarate in the cytosol. Glutarate-semialdehyde:NAD+ oxidoreductase (EC 1.2.1.20), encoded by WP_007462179.1 or WP_007464836.1.
- ATP + CoA + Glutarate => ADP + Phosphate + Glutaryl-CoA in the cytosol. Glutaryl-CoA synthetase (EC 6.2.1.6), no gene assigned.
- FAD + H+ + Glutaryl-CoA => Crotonoyl-CoA + CO2 + FADH2 in the cytosol. Glutaryl-CoA dehydrogenase (citosol) (EC 1.3.99.7), encoded by WP_007454852.1.

Genes: WP_039906559.1, WP_007454852.1, WP_007462179.1, WP_007464836.1

Subsystem: Lysine metabolism